Organism: Danio rerio

Receptors in cell-cell communication lists:
- KLRK1_HCST: listed by CellChatDB; NKG2D signalling; cell-cell contact; PMID 24223577

Ligand: mhc1lla